Gluconeogenesis in Aminithiophilus ramosus J.5.4.2-T.3.5.2

Genome GCF_018069705.1 (Synergistota); 2 of 6 orthologous groups present.

- PpsA, Phosphoenolpyruvate synthase/pyruvate phosphate dikinase (COG0574; EC 2.7.9.1;EC 2.7.9.2): KAR29_RS07650 (WP_274372415.1, 883 aa), KAR29_RS08345 (WP_274372542.1, 569 aa), KAR29_RS08350 (WP_274372543.1, 586 aa)
- PckA, Phosphoenolpyruvate carboxykinase, ATP-dependent (COG1866; EC 4.1.1.49): KAR29_RS00405 (WP_274373682.1, 502 aa)
Not found in this genome: PckG (COG1274), Fbp (COG0158), FbpC (COG3855), SuhB (COG0483)
